Selenocysteinyl-tRNA(Sec) biosynthesis in Nonomuraea rhodomycinica

Class: Aminoacyl-tRNA biosynthesis. Proteins placed by automatic annotation (unreviewed entries).

Sub-pathway: L-seryl-tRNA(Sec) from L-serine and tRNA(Sec)
Step 1 of 1: serine--tRNA ligase (EC 6.1.1.11). Genes: serS (HT134_30175, A0A7Y6IUJ5)
  tRNA(Sec) + L-serine + ATP = L-seryl-tRNA(Sec) + AMP + diphosphate + H(+) [RHEA:42580]
  tRNA(Ser) + L-serine + ATP = L-seryl-tRNA(Ser) + AMP + diphosphate + H(+) [RHEA:12292]

Sub-pathway: selenocysteinyl-tRNA(Sec) from L-seryl-tRNA(Sec) (bacterial route)
Step 1 of 1: L-seryl-tRNA(Sec) selenium transferase (EC 2.9.1.1). Genes: selA (HT134_18125, A0A7Y6MCS3)
  L-seryl-tRNA(Sec) + selenophosphate + H(+) = L-selenocysteinyl-tRNA(Sec) + phosphate [RHEA:22728]
